EMBL GEMs Amycolatopsis marina CGMCC 4 3568: Pyruvate metabolism
Organism: Amycolatopsis marina CGMCC 4 3568
10 reactions and 16 genes.
The model file names no subsystems; reactions are grouped by the subsystem or pathway that their identifiers have in BiGG, VMH, KEGG or MetaCyc, so a group may be only a fragment of its pathway.

1. Acetyl-CoA synthetase, EC 6.2.1.1
   Acetate + ATP + CoA → Acetyl-CoA + AMP + Diphosphate  (cytosol)
   Genes: WP_091671631.1 or WP_091672076.1 or (WP_091674795.1 and WP_091677461.1)

2. Acetaldehyde dehydrogenase (acetylating), EC 1.2.1.10
   Acetaldehyde + CoA + NAD+ ⇌ Acetyl-CoA + H+ + NADH  (cytosol)
   Genes: WP_020501043.1 or WP_091677180.1

3. Phosphotransacetylase, EC 2.3.1.8
   Acetyl-CoA + Phosphate ⇌ Acetyl phosphate + CoA  (cytosol)
   Genes: WP_091670685.1

4. D-Lactaldehyde NAD+ oxidoreductase (glutathione-formylating)
   Reduced glutathione + D-Lactaldehyde + NAD+ ⇌ H+ + (R)-S-Lactoylglutathione + NADH  (cytosol)
   Genes: WP_091674205.1

5. L LACD
   L-Lactate + 2 Ferricytochrome c → Pyruvate + 2 Ferrocytochrome c C42H53FeN8O6S2  (cytosol)
   Genes: WP_091677454.1

6. Pyruvate flavodoxin oxidoreductase, EC 1.2.7.-, 1.2.7.1
   CoA + H+ + Pyruvate + Flavodoxin (oxidized) - obsolete → Acetyl-CoA + CO2 + Flavodoxin (reduced) - obsolete  (cytosol)
   Genes: WP_091669031.1 and WP_091670706.1

7. Pyruvate decarboxylase, EC 4.1.1.1
   H+ + Pyruvate → Acetaldehyde + CO2  (cytosol)
   Genes: WP_091669910.1

8. Alcohol dehydrogenase  reverse rxn  acetaldehyde   ethanol, EC 1.1.1.71
   Acetaldehyde + H+ + NADH → Ethanol + NAD+  (cytosol)
   Genes: WP_091674334.1

9. Alcohol dehydrogenase (ethanol), EC 1.1.1.71
   Ethanol + NAD+ ⇌ Acetaldehyde + H+ + NADH  (cytosol)
   Genes: WP_091671907.1 or WP_091674205.1 or WP_091674334.1 or WP_091676042.1

10. Oxaloacetate decarboxylase, EC 4.1.1.3
   H+ + Oxaloacetate → CO2 + Pyruvate  (cytosol)
   Genes: WP_091674168.1